NAD(+) biosynthesis in Novosphingobium guangzhouense

Class: Cofactor biosynthesis. Proteins placed by automatic annotation (unreviewed entries).

Sub-pathway: iminoaspartate from L-aspartate (oxidase route)
Step 1 of 1: L-aspartate oxidase (EC 1.4.3.16). Genes: A8V01_05120 (A0A2K2FYY3)
  L-aspartate + O2 = iminosuccinate + H2O2 [RHEA:25876]

Sub-pathway: nicotinate D-ribonucleotide from nicotinate
Step 1 of 1: nicotinate phosphoribosyltransferase (EC 6.3.4.21). Genes: pncB (A8V01_00300, A0A2K2G6L5)
  5-phospho-alpha-D-ribose 1-diphosphate + nicotinate + ATP + H2O = nicotinate beta-D-ribonucleotide + ADP + phosphate + diphosphate [RHEA:36163]

Sub-pathway: quinolinate from iminoaspartate
Step 1 of 1: quinolinate synthase (EC 2.5.1.72). Genes: nadA (A8V01_09245, A0A2K2FUW9)
  iminosuccinate + dihydroxyacetone phosphate = quinolinate + phosphate + 2 H2O + H(+) [RHEA:25888]

Sub-pathway: nicotinate D-ribonucleotide from quinolinate
Step 1 of 1: nicotinate-nucleotide diphosphorylase (carboxylating) (EC 2.4.2.19). Genes: A8V01_11375 (A0A2K2FS98), A8V01_24755 (A0A2K2FWL6)
  nicotinate beta-D-ribonucleotide + CO2 + diphosphate = quinolinate + 5-phospho-alpha-D-ribose 1-diphosphate + 2 H(+) [RHEA:12733]

Sub-pathway: deamido-NAD(+) from nicotinate D-ribonucleotide
Step 1 of 1: nicotinate-nucleotide adenylyltransferase (EC 2.7.7.18). Genes: nadD (A8V01_11525, A0A2K2FSD2)
  nicotinate beta-D-ribonucleotide + ATP + H(+) = deamido-NAD(+) + diphosphate [RHEA:22860]

Sub-pathway: NAD(+) from deamido-NAD(+) (L-Gln route)
Step 1 of 1: NAD(+) synthase (glutamine-hydrolyzing) (EC 6.3.5.1). Genes: nadE (A8V01_08220, A0A2K2FUY7), nadE (A8V01_05345, A0A2K2FZ55)
  deamido-NAD(+) + L-glutamine + ATP + H2O = L-glutamate + AMP + diphosphate + NAD(+) + H(+) [RHEA:24384]
